Protein glycosylation in Bifiguratus adelaidae

Class: Protein modification. Proteins placed by automatic annotation (unreviewed entries).

Member: dolichyl-phosphate-mannose--protein mannosyltransferase (EC 2.4.1.109). Genes: BZG36_04273 (A0A261XWQ3), BZG36_03260 (A0A261XXI6), BZG36_00764 (A0A261Y6J4)
  a di-trans,poly-cis-dolichyl beta-D-mannosyl phosphate + L-seryl-[protein] = 3-O-(alpha-D-mannosyl)-L-seryl-[protein] + a di-trans,poly-cis-dolichyl phosphate + H(+) [RHEA:17377]
  a di-trans,poly-cis-dolichyl beta-D-mannosyl phosphate + L-threonyl-[protein] = 3-O-(alpha-D-mannosyl)-L-threonyl-[protein] + a di-trans,poly-cis-dolichyl phosphate + H(+) [RHEA:53396]
Member: phenylalanine--tRNA ligase (EC 6.1.1.20). Genes: BZG36_03379 (A0A261XXK9)
  tRNA(Phe) + L-phenylalanine + ATP = L-phenylalanyl-tRNA(Phe) + AMP + diphosphate + H(+) [RHEA:19413]
Member: dolichyl-phosphate beta-D-mannosyltransferase (EC 2.4.1.83). Genes: BZG36_02589 (A0A261Y112)
  a di-trans,poly-cis-dolichyl phosphate + GDP-alpha-D-mannose = a di-trans,poly-cis-dolichyl beta-D-mannosyl phosphate + GDP [RHEA:21184]
Member: GDP-Man:Man2GlcNAc2-PP-dolichol alpha-1,6-mannosyltransferase (EC 2.4.1.257); GDP-Man:Man1GlcNAc2-PP-dolichol alpha-1,3-mannosyltransferase (EC 2.4.1.132). Genes: BZG36_03112 (A0A261Y0M7)
  an alpha-D-Man-(1->3)-beta-D-Man-(1->4)-beta-D-GlcNAc-(1->4)-alpha-D-GlcNAc-diphospho-di-trans,poly-cis-dolichol + GDP-alpha-D-mannose = an alpha-D-Man-(1->3)-[alpha-D-Man-(1->6)]-beta-D-Man-(1->4)-beta-D-GlcNAc-(1->4)-alpha-D-GlcNAc-diphospho-di-trans,poly-cis-dolichol + GDP + H(+) [RHEA:29519]
  a beta-D-Man-(1->4)-beta-D-GlcNAc-(1->4)-alpha-D-GlcNAc-diphospho-di-trans,poly-cis-dolichol + GDP-alpha-D-mannose = an alpha-D-Man-(1->3)-beta-D-Man-(1->4)-beta-D-GlcNAc-(1->4)-alpha-D-GlcNAc-diphospho-di-trans,poly-cis-dolichol + GDP + H(+) [RHEA:29515]
Member: GDP-Man:Man3GlcNAc2-PP-dolichol alpha-1,2-mannosyltransferase (EC 2.4.1.131). Genes: BZG36_04609 (A0A261XXK1)
  an alpha-D-Man-(1->3)-[alpha-D-Man-(1->6)]-beta-D-Man-(1->4)-beta-D-GlcNAc-(1->4)-alpha-D-GlcNAc-diphospho-di-trans,poly-cis-dolichol + 2 GDP-alpha-D-mannose = an alpha-D-Man-(1->2)-alpha-D-Man-(1->2)-alpha-D-Man-(1->3)-[alpha-D-Man-(1->6)]-beta-D-Man-(1->4)-beta-D-GlcNAc-(1->4)-alpha-D-GlcNAc-diphospho-di-trans,poly-cis-dolichol + 2 GDP + 2 H(+) [RHEA:29523]
Member: dolichyl-P-Man:Man7GlcNAc2-PP-dolichol alpha-1,6-mannosyltransferase (EC 2.4.1.260). Genes: BZG36_04471 (A0A261XVH2)
  an alpha-D-Man-(1->2)-alpha-D-Man-(1->2)-alpha-D-Man-(1->3)-[alpha-D-Man-(1->2)-alpha-D-Man-(1->3)-alpha-D-Man-(1->6)]-beta-D-Man-(1->4)-beta-D-GlcNAc-(1->4)-alpha-D-GlcNAc-diphospho-di-trans,poly-cis-dolichol + a di-trans,poly-cis-dolichyl beta-D-mannosyl phosphate = an alpha-D-Man-(1->2)-alpha-D-Man-(1->2)-alpha-D-Man-(1->3)-[alpha-D-Man-(1->2)-alpha-D-Man-(1->3)-[alpha-D-Man-(1->6)]-alpha-D-Man-(1->6)]-beta-D-Man-(1->4)-beta-D-GlcNAc-(1->4)-alpha-D-GlcNAc-diphospho-di-trans,poly-cis-dolichol + a di-trans,poly-cis-dolichyl phosphate + H(+) [RHEA:29535]
Member: dolichyl-P-Glc:Glc1Man9GlcNAc2-PP-dolichol alpha-1,3-glucosyltransferase (EC 2.4.1.265). Genes: BZG36_02251 (A0A261Y1N8)
  an alpha-D-Glc-(1->3)-alpha-D-Man-(1->2)-alpha-D-Man-(1->2)-alpha-D-Man-(1->3)-[alpha-D-Man-(1->2)-alpha-D-Man-(1->3)-[alpha-D-Man-(1->2)-alpha-D-Man-(1->6)]-alpha-D-Man-(1->6)]-beta-D-Man-(1->4)-beta-D-GlcNAc-(1->4)-alpha-D-GlcNAc-diphospho-di-trans,poly-cis-dolichol + a di-trans,poly-cis-dolichyl beta-D-glucosyl phosphate = an alpha-D-Glc-(1->3)-alpha-D-Glc-(1->3)-alpha-D-Man-(1->2)-alpha-D-Man-(1->2)-alpha-D-Man-(1->3)-[alpha-D-Man-(1->2)-alpha-D-Man-(1->3)-[alpha-D-Man-(1->2)-alpha-D-Man-(1->6)]-alpha-D-Man-(1->6)]-beta-D-Man-(1->4)-beta-D-GlcNAc-(1->4)-alpha-D-GlcNAc-diphospho-di-trans,poly-cis-dolichol + a di-trans,poly-cis-dolichyl phosphate + H(+) [RHEA:31307]
Member: dolichyl-phosphate-mannose--protein mannosyltransferase (EC 2.4.1.109). Genes: BZG36_03562 (A0A261Y0M9), BZG36_00722 (A0A261Y6U3)
  a di-trans,poly-cis-dolichyl beta-D-mannosyl phosphate + L-threonyl-[protein] = 3-O-(alpha-D-mannosyl)-L-threonyl-[protein] + a di-trans,poly-cis-dolichyl phosphate + H(+) [RHEA:53396]
  a di-trans,poly-cis-dolichyl beta-D-mannosyl phosphate + L-seryl-[protein] = 3-O-(alpha-D-mannosyl)-L-seryl-[protein] + a di-trans,poly-cis-dolichyl phosphate + H(+) [RHEA:17377]
Other members. Genes: BZG36_05107 (A0A261XWJ4), BZG36_01862 (A0A261Y2B2), BZG36_02651 (A0A261Y359), BZG36_01287 (A0A261Y5A5), BZG36_00098 (A0A261Y8Z1)
